Organism: Volvox carteri f. nagariensis. Proteins placed by automatic annotation (unreviewed entries).

Sub-pathway: L-histidine from 5-phospho-alpha-D-ribose 1-diphosphate
Step 3 of 9: phosphoribosyl-AMP cyclohydrolase (EC 3.5.4.19); phosphoribosyl-ATP diphosphatase (EC 3.6.1.31). Genes: VOLCADRAFT_59102 (D8TSF0)
  1-(5-phospho-beta-D-ribosyl)-5'-AMP + H2O = 1-(5-phospho-beta-D-ribosyl)-5-[(5-phospho-beta-D-ribosylamino)methylideneamino]imidazole-4-carboxamide [RHEA:20049]
  1-(5-phospho-beta-D-ribosyl)-ATP + H2O = 1-(5-phospho-beta-D-ribosyl)-5'-AMP + diphosphate + H(+) [RHEA:22828]
Step 4 of 9: 1-(5-phosphoribosyl)-5-[(5-phosphoribosylamino)methylideneamino]imidazole-4-carboxamide isomerase (EC 5.3.1.16). Genes: VOLCADRAFT_107427 (D8UDZ0)
  1-(5-phospho-beta-D-ribosyl)-5-[(5-phospho-beta-D-ribosylamino)methylideneamino]imidazole-4-carboxamide = 5-[(5-phospho-1-deoxy-D-ribulos-1-ylimino)methylamino]-1-(5-phospho-beta-D-ribosyl)imidazole-4-carboxamide [RHEA:15469]
Step 5 of 9: imidazole glycerol-phosphate synthase (EC 4.3.2.10); glutaminase (EC 3.5.1.2). Genes: VOLCADRAFT_67859 (D8UEQ8)
  5-[(5-phospho-1-deoxy-D-ribulos-1-ylimino)methylamino]-1-(5-phospho-beta-D-ribosyl)imidazole-4-carboxamide + L-glutamine = D-erythro-1-(imidazol-4-yl)glycerol 3-phosphate + 5-amino-1-(5-phospho-beta-D-ribosyl)imidazole-4-carboxamide + L-glutamate + H(+) [RHEA:24793]
  L-glutamine + H2O = L-glutamate + NH4(+) [RHEA:15889]
Step 6 of 9: imidazoleglycerol-phosphate dehydratase (EC 4.2.1.19). Genes: VOLCADRAFT_82091 (D8U378)
  D-erythro-1-(imidazol-4-yl)glycerol 3-phosphate = 3-(imidazol-4-yl)-2-oxopropyl phosphate + H2O [RHEA:11040]
Step 8 of 9: histidinol-phosphatase (EC 3.1.3.15). Genes: VOLCADRAFT_109540 (D8THH4)
  L-histidinol phosphate + H2O = L-histidinol + phosphate [RHEA:14465]
Step 9 of 9: histidinol dehydrogenase (EC 1.1.1.23). Genes: VOLCADRAFT_81513 (D8TYL0)
  L-histidinol + 2 NAD(+) + H2O = L-histidine + 2 NADH + 3 H(+) [RHEA:20641]

Not placed at a step:
Other members. Genes: VOLCADRAFT_106379 (D8U723)

Pathway: L-histidine biosynthesis (amino-acid biosynthesis) in Volvox carteri f. nagariensis.
